Organism: Marnyiella aurantia. Proteins placed by automatic annotation (unreviewed entries).

Other members. Genes: idi (H2507_03325, A0A7D7QSH4)

Pathway: dimethylallyl diphosphate biosynthesis (isoprenoid biosynthesis) in Marnyiella aurantia.
